Organism: Saltatorellus ferox. Proteins placed by automatic annotation (unreviewed entries).

Sub-pathway: XMP from IMP
Step 1 of 1: IMP dehydrogenase (EC 1.1.1.205). Genes: guaB (Poly30_23930, A0A518ES22)
  IMP + NAD(+) + H2O = XMP + NADH + H(+) [RHEA:11708]

Pathway: XMP biosynthesis via de novo pathway (purine metabolism) in Saltatorellus ferox.
